Organism: Nannizzia gypsea CBS 118893. Proteins placed by automatic annotation (unreviewed entries).

Sub-pathway: AMP from adenine
Step 1 of 1: adenine phosphoribosyltransferase (EC 2.4.2.7). Genes: MGYG_05902 (E4UZW4)
  AMP + diphosphate = 5-phospho-alpha-D-ribose 1-diphosphate + adenine [RHEA:16609]

Sub-pathway: AMP from adenosine
Step 1 of 1: adenosine kinase (EC 2.7.1.20). Genes: MGYG_03687 (E4UTC1)
  adenosine + ATP = AMP + ADP + H(+) [RHEA:20824]

Pathway: AMP biosynthesis via salvage pathway (purine metabolism) in Nannizzia gypsea CBS 118893.
